A KEGG organism pathway
Organism: Mycolicibacterium grossiae (Prokaryotes > Bacteria > Actinomycetota > Mycolicibacterium)
The steps and any description are KEGG's general ones. This genome's genes are matched to them by orthology.

Reaction sequence 1
1) Sulfate <=> Adenylyl sulfate. ATP + Sulfate <=> Diphosphate + Adenylyl sulfate (R00529, EC 2.7.7.4). Catalysed by bifunctional enzyme CysN/CysC: cysC (FZ046_08520), cysN (FZ046_25375); sulfate adenylyltransferase subunit 2: cysD (FZ046_08525), cysD (FZ046_25380).
2) Adenylyl sulfate => 3'-Phosphoadenylyl sulfate. ATP + Adenylyl sulfate <=> ADP + 3'-Phosphoadenylyl sulfate (R00509, EC 2.7.1.25). Catalysed by bifunctional enzyme CysN/CysC: cysC, cysN.
3) 3'-Phosphoadenylyl sulfate => Sulfite. Thioredoxin + 3'-Phosphoadenylyl sulfate <=> Thioredoxin disulfide + Sulfite + Adenosine 3',5'-bisphosphate (R02021, EC 1.8.4.8). Catalysed by phosphoadenosine phosphosulfate reductase: FZ046_23150.
4) Sulfite <=> Hydrogen sulfide. Hydrogen sulfide + 3 NADP+ + 3 H2O <=> Sulfite + 3 NADPH + 3 H+ (R00858, EC 1.8.1.2). Catalysed by sulfite reductase (NADPH) flavoprotein alpha-component: FZ046_15980, FZ046_21945. Alternatively: Hydrogen sulfide + 6 Oxidized ferredoxin + 3 H2O <=> Sulfite + 6 Reduced ferredoxin + 6 H+ (R00859, EC 1.8.7.1). Catalysed by sulfite reductase (ferredoxin): FZ046_23145.

Further reactions
- O-Acetyl-L-serine + Hydrogen sulfide => L-Cysteine. O-Acetyl-L-serine + Hydrogen sulfide <=> L-Cysteine + Acetate (R00897, EC 2.5.1.47). Catalysed by cysteine synthase: FZ046_03560.
- 3'-Phosphoadenylyl sulfate => Adenylyl sulfate. 3'-Phosphoadenylyl sulfate + H2O <=> Adenylyl sulfate + Orthophosphate (R00508, EC 3.1.3.7). Catalysed by 3'(2'), 5'-bisphosphate nucleotidase: FZ046_21875, FZ046_25370; bifunctional oligoribonuclease and PAP phosphatase NrnA: FZ046_16600.
- O-Succinyl-L-homoserine + Hydrogen sulfide => Succinate + L-Homocysteine. O-Succinyl-L-homoserine + Hydrogen sulfide <=> L-Homocysteine + Succinate (R01288, EC 2.5.1.48, 2.5.1.-). Catalysed by cystathionine gamma-synthase: FZ046_26530; O-succinylhomoserine sulfhydrylase: FZ046_09065.
- Hydrogen sulfide => Polysulfide. n Hydrogen sulfide + n Quinone <=> Polysulfide + n Hydroquinone (R10152, EC 1.8.5.4). Catalysed by sulfide:quinone oxidoreductase: FZ046_17490.
- Thiosulfate => Sulfite. Thiosulfate + Cyanide ion <=> Sulfite + Thiocyanate (R01931, EC 2.8.1.1). Catalysed by thiosulfate/3-mercaptopyruvate sulfurtransferase: FZ046_01995, FZ046_12990, FZ046_14900.
- L-Homoserine => O-Succinyl-L-homoserine. Succinyl-CoA + L-Homoserine <=> CoA + O-Succinyl-L-homoserine (R01777, EC 2.3.1.46). Catalysed by homoserine O-acetyltransferase/O-succinyltransferase: FZ046_12135.
- Alkanesulfonate => Sulfite. Alkanesulfonate + Reduced FMN + Oxygen <=> Aldehyde + FMN + Sulfite + H2O (R07210, EC 1.14.14.5). Catalysed by FMN reductase: FZ046_24665; alkanesulfonate monooxygenase: FZ046_20650, FZ046_21530.
- Dimethyl sulfone => Methanesulfonic acid. Dimethyl sulfone + 2 Reduced FMN + 2 Oxygen <=> Methanesulfonic acid + Formaldehyde + 2 FMN + 2 H2O (R10203, EC 1.14.14.35). Catalysed by dimethylsulfone monooxygenase: sfnG (FZ046_00545).
- Methanesulfonic acid => Sulfite. Methanesulfonic acid + Reduced FMN + Oxygen <=> FMN + Sulfite + H2O + Formaldehyde (R10206, EC 1.14.14.34, 1.14.14.5). Catalysed by FMN reductase: FZ046_24665; alkanesulfonate monooxygenase: FZ046_20650, FZ046_21530.

Other genes on the map
- FZ046_06085: ABC transporter ATP-binding protein [K10831; EC 7.6.2.7]
- FZ046_06090: taurine transport system substrate-binding protein [K15551]
- FZ046_06095: taurine transport system permease protein [K15552]
- FZ046_10850: sulfonate transport system substrate-binding protein [K15553]
- FZ046_10855: sulfonate transport system permease protein [K15554]
- FZ046_10860: ABC transporter ATP-binding protein [K15555; EC 7.6.2.14]
- FZ046_14885: ABC transporter ATP-binding protein [K15555; EC 7.6.2.14]
- FZ046_14890: sulfonate transport system substrate-binding protein [K15553]
- FZ046_14895: sulfonate transport system permease protein [K15554]
- FZ046_21535: sulfonate transport system substrate-binding protein [K15553]
- FZ046_21540: ABC transporter ATP-binding protein [K15555; EC 7.6.2.14]
- FZ046_21545: sulfonate transport system permease protein [K15554]
- cysA (FZ046_23160): sulfate ABC transporter ATP-binding protein [K02045; EC 7.3.2.3]
- cysW (FZ046_23165): sulfate ABC transporter permease subunit CysW [K02047]
- cysT (FZ046_23170): sulfate ABC transporter permease subunit CysT [K02046]
- FZ046_23175: sulfate/thiosulfate transport system substrate-binding protein [K23163]

Compounds on the reference map, across all species
Acetate; Succinate; 3'-Phosphoadenylyl sulfate; Adenosine 3',5'-bisphosphate; Sulfate; L-Serine; L-Methionine; Acetaldehyde; Sulfur; Sulfite; L-Cysteine; L-Homocysteine; Propanoate; Adenylyl sulfate; Taurine; L-Homoserine; Hydrogen sulfide; Thiosulfate; Methanethiol; Acrylic acid; Dimethyl sulfide; Propenoyl-CoA; O-Acetyl-L-serine; 3-Hydroxypropanoate; O-Succinyl-L-homoserine; 4-Methylthio-2-oxobutanoic acid; Trithionate; Tetrathionate; S-Methyl-L-methionine; 2-(Methylthio)ethanesulfonate; S,S-Dimethyl-beta-propiothetin; 3-(Methylthio)propanoate; Dimethyl sulfone; Dimethyl sulfoxide; Methanesulfonic acid; Alkanesulfonate; S-Sulfanylglutathione; Polysulfide; 3-(Methylthio)propanoyl-CoA; 3-(Methylthio)acryloyl-CoA; (2R)-2-Hydroxy-4-(methylsulfanyl)butanoate; (2R)-4-(Dimethylsulfaniumyl)-2-hydroxybutanoate; Protein-trisulfide; 3-Aminopropyl(dimethyl)sulfanium; 3-Dimethylsulfoniopropionaldehyde

The pathway described above: Sulfur metabolism - Mycolicibacterium grossiae
KEGG pathway mgro00920
Class: Metabolism > Energy metabolism

Sulfur is an essential element for life and the metabolism of organic sulfur compounds plays an important role in the global sulfur cycle. Sulfur occurs in various oxidation states ranging from +6 in sulfate to -2 in sulfide (H2S). Sulfate reduction can occur in both an energy consuming assimilatory pathway and an energy producing dissimilatory pathway. The assimilatory pathway, which is found in a wide range of organisms, produces reduced sulfur compounds for the biosynthesis of S-containing amino acids and does not lead to direct excretion of sulfide. In the dissimilatory pathway, which is restricted to obligatory anaerobic bacterial and archaeal lineages, sulfate (or sulfur) is the terminal electron acceptor of the respiratory chain producing large quantities of inorganic sulfide. Both pathways start from the activation of sulfate by reaction with ATP to form adenylyl sulfate (APS). In the assimilatory pathway APS is converted to 3'-phosphoadenylyl sulfate (PAPS) and then reduced to sulfite, and sulfite is further reduced to sulfide by the assimilatory sulfite reductase. In the dissimilatory pathway APS is directly reduced to sulfite, and sulfite is further reduced to sulfide by the dissimilatory sulfite reductase. The capacity for oxidation of sulfur is quite widespread among bacteria and archaea, comprising phototrophs and chemolithoautotrophs. The SOX (sulfur-oxidation) system is a well-known sulfur oxidation pathway and is found in both photosynthetic and non-photosynthetic sulfur-oxidizing bacteria. Green sulfur bacteria and purple sulfur bacteria carry out anoxygenic photosynthesis with reduced sulfur compounds such as sulfide and elemental sulfur, as well as thiosulfate (in some species with the SOX system), as the electron donor for photoautotrophic growth. In some chemolithoautotrophic sulfur oxidizers (such as Thiobacillus denitrificans), it has been suggested that dissimilatory sulfur reduction enzymes operate in the reverse direction, forming a sulfur oxidation pathway from sulfite to APS and then to sulfate.

Modules complete in this genome
- Assimilatory sulfate reduction, sulfate => H2S (M00176)

Related pathways
- Glycine, serine and threonine metabolism; Cysteine and methionine metabolism; Propanoate metabolism; Methane metabolism; Other carbon fixation pathways
